TRNA-queuosine biosynthesis in Aliiruegeria haliotis

Class: tRNA modification. Proteins placed by automatic annotation (unreviewed entries).

Member: tRNA-guanosine(34) preQ1 transglycosylase (EC 2.4.2.29). Genes: tgt (CLV78_101478, A0A2T0RZC0)
  7-aminomethyl-7-carbaguanine + guanosine(34) in tRNA = 7-aminomethyl-7-carbaguanosine(34) in tRNA + guanine [RHEA:24104]
Member: S-adenosylmethionine:tRNA ribosyltransferase-isomerase (EC 2.4.99.17). Genes: queA (CLV78_106224, A0A2T0RNI5)
  7-aminomethyl-7-carbaguanosine(34) in tRNA + S-adenosyl-L-methionine = epoxyqueuosine(34) in tRNA + adenine + L-methionine + 2 H(+) [RHEA:32155]
Member: epoxyqueuosine reductase (EC 1.17.99.6). Genes: queG (CLV78_103343, A0A2T0RTL3)
  epoxyqueuosine(34) in tRNA + AH2 = queuosine(34) in tRNA + A + H2O [RHEA:32159]
